Purine nucleoside salvage in Peribacillus saganii

Class: Purine metabolism. Proteins placed by automatic annotation (unreviewed entries).

Member: purine-nucleoside phosphorylase (EC 2.4.2.1). Genes: D0469_13695 (A0A372LNM0)
  a purine 2'-deoxy-D-ribonucleoside + phosphate = a purine nucleobase + 2-deoxy-alpha-D-ribose 1-phosphate [RHEA:36431]
